L-proline biosynthesis in Ostreococcus lucimarinus CCE9901

Class: Amino-acid biosynthesis. Proteins placed by automatic annotation (unreviewed entries).

Sub-pathway: L-glutamate 5-semialdehyde from L-glutamate
Step 2 of 2: glutamate-5-semialdehyde dehydrogenase (EC 1.2.1.41); glutamate 5-kinase (EC 2.7.2.11). Genes: OSTLU_1184 (A4S3Y2)
  L-glutamate 5-semialdehyde + phosphate + NADP(+) = L-glutamyl 5-phosphate + NADPH + H(+) [RHEA:19541]
  L-glutamate + ATP = L-glutamyl 5-phosphate + ADP [RHEA:14877]

Sub-pathway: L-proline from L-glutamate 5-semialdehyde
Step 1 of 1: pyrroline-5-carboxylate reductase (EC 1.5.1.2). Genes: OSTLU_13156 (A4S643)
  L-proline + NADP(+) = (S)-1-pyrroline-5-carboxylate + NADPH + 2 H(+) [RHEA:14109]
